A KEGG organism pathway
Organism: Enterobacter roggenkampii DSM 16690 (Prokaryotes > Bacteria > Enterobacteria > Enterobacter)
Genes are placed on KEGG's reference pathway by orthology. The organism may not use every step.

Reaction sequence 1:
1. Acetyl-[acyl-carrier protein] + Malonyl-[acyl-carrier protein] => Acetoacetyl-[acp]. Acetyl-[acyl-carrier protein] + Malonyl-[acyl-carrier protein] <=> Acetoacetyl-[acp] + CO2 + Acyl-carrier protein (R04355, EC 2.3.1.179, 2.3.1.41). Catalysed by 3-oxoacyl-[acyl-carrier-protein] synthase I: BFV67_15545, BFV67_20745; 3-oxoacyl-[acyl-carrier-protein] synthase II: BFV67_08140, BFV67_20760.
2. Acetoacetyl-[acp] <=> (3R)-3-Hydroxybutanoyl-[acyl-carrier protein]. (3R)-3-Hydroxybutanoyl-[acyl-carrier protein] + NADP+ <=> Acetoacetyl-[acp] + NADPH + H+ (R04533, EC 1.1.1.100). Catalysed by 3-oxoacyl-[acyl-carrier protein] reductase: BFV67_05545, fabG (BFV67_08130), BFV67_20755.
3. (3R)-3-Hydroxybutanoyl-[acyl-carrier protein] <=> But-2-enoyl-[acyl-carrier protein]. (3R)-3-Hydroxybutanoyl-[acyl-carrier protein] <=> But-2-enoyl-[acyl-carrier protein] + H2O (R04428, EC 4.2.1.59). Catalysed by 3-hydroxyacyl-[acyl-carrier protein] dehydratase / trans-2-decenoyl-[acyl-carrier protein] isomerase: BFV67_07380; 3-hydroxyacyl-[acyl-carrier-protein] dehydratase: BFV67_03910.
4. But-2-enoyl-[acyl-carrier protein] <=> Butyryl-[acp]. Butyryl-[acp] + NAD+ <=> But-2-enoyl-[acyl-carrier protein] + NADH + H+ (R04429, EC 1.3.1.9). Catalysed by enoyl-[acyl-carrier protein] reductase I: BFV67_11825. Alternatively: Butyryl-[acp] + NADP+ <=> But-2-enoyl-[acyl-carrier protein] + NADPH + H+ (R04430, EC 1.3.1.10). Catalysed by enoyl-[acyl-carrier protein] reductase I: BFV67_11825.
5. Butyryl-[acp] + Malonyl-[acyl-carrier protein] => 3-Oxohexanoyl-[acp]. Butyryl-[acp] + Malonyl-[acyl-carrier protein] <=> 3-Oxohexanoyl-[acp] + CO2 + Acyl-carrier protein (R04952, EC 2.3.1.179, 2.3.1.41). Catalysed by 3-oxoacyl-[acyl-carrier-protein] synthase I: BFV67_15545, BFV67_20745; 3-oxoacyl-[acyl-carrier-protein] synthase II: BFV67_08140, BFV67_20760.
6. 3-Oxohexanoyl-[acp] <=> (3R)-3-Hydroxyhexanoyl-[acyl-carrier protein]. (3R)-3-Hydroxyhexanoyl-[acyl-carrier protein] + NADP+ <=> 3-Oxohexanoyl-[acp] + NADPH + H+ (R04953, EC 1.1.1.100). Catalysed by 3-oxoacyl-[acyl-carrier protein] reductase: BFV67_05545, fabG, BFV67_20755.
7. (3R)-3-Hydroxyhexanoyl-[acyl-carrier protein] <=> trans-Hex-2-enoyl-[acp]. (3R)-3-Hydroxyhexanoyl-[acyl-carrier protein] <=> trans-Hex-2-enoyl-[acp] + H2O (R04954, EC 4.2.1.59). Catalysed by 3-hydroxyacyl-[acyl-carrier protein] dehydratase / trans-2-decenoyl-[acyl-carrier protein] isomerase: BFV67_07380; 3-hydroxyacyl-[acyl-carrier-protein] dehydratase: BFV67_03910.
8. trans-Hex-2-enoyl-[acp] <=> Hexanoyl-[acp]. Hexanoyl-[acp] + NAD+ <=> trans-Hex-2-enoyl-[acp] + NADH + H+ (R04955, EC 1.3.1.9). Catalysed by enoyl-[acyl-carrier protein] reductase I: BFV67_11825. Alternatively: Hexanoyl-[acp] + NADP+ <=> trans-Hex-2-enoyl-[acp] + NADPH + H+ (R04956, EC 1.3.1.10). Catalysed by enoyl-[acyl-carrier protein] reductase I: BFV67_11825.
9. Hexanoyl-[acp] + Malonyl-[acyl-carrier protein] => 3-Oxooctanoyl-[acp]. Hexanoyl-[acp] + Malonyl-[acyl-carrier protein] <=> 3-Oxooctanoyl-[acp] + CO2 + Acyl-carrier protein (R04957, EC 2.3.1.179, 2.3.1.41). Catalysed by 3-oxoacyl-[acyl-carrier-protein] synthase I: BFV67_15545, BFV67_20745; 3-oxoacyl-[acyl-carrier-protein] synthase II: BFV67_08140, BFV67_20760.
10. 3-Oxooctanoyl-[acp] <=> (3R)-3-Hydroxyoctanoyl-[acyl-carrier protein]. (3R)-3-Hydroxyoctanoyl-[acyl-carrier protein] + NADP+ <=> 3-Oxooctanoyl-[acp] + NADPH + H+ (R04536, EC 1.1.1.100). Catalysed by 3-oxoacyl-[acyl-carrier protein] reductase: BFV67_05545, fabG, BFV67_20755.
11. (3R)-3-Hydroxyoctanoyl-[acyl-carrier protein] <=> trans-Oct-2-enoyl-[acp]. (3R)-3-Hydroxyoctanoyl-[acyl-carrier protein] <=> trans-Oct-2-enoyl-[acp] + H2O (R04537, EC 4.2.1.59). Catalysed by 3-hydroxyacyl-[acyl-carrier protein] dehydratase / trans-2-decenoyl-[acyl-carrier protein] isomerase: BFV67_07380; 3-hydroxyacyl-[acyl-carrier-protein] dehydratase: BFV67_03910.
12. trans-Oct-2-enoyl-[acp] <=> Octanoyl-[acp]. Octanoyl-[acp] + NAD+ <=> trans-Oct-2-enoyl-[acp] + NADH + H+ (R04958, EC 1.3.1.9). Catalysed by enoyl-[acyl-carrier protein] reductase I: BFV67_11825. Alternatively: Octanoyl-[acp] + NADP+ <=> trans-Oct-2-enoyl-[acp] + NADPH + H+ (R04959, EC 1.3.1.10). Catalysed by enoyl-[acyl-carrier protein] reductase I: BFV67_11825.
13. Octanoyl-[acp] + Malonyl-[acyl-carrier protein] => 3-Oxodecanoyl-[acp]. Octanoyl-[acp] + Malonyl-[acyl-carrier protein] <=> 3-Oxodecanoyl-[acp] + CO2 + Acyl-carrier protein (R04960, EC 2.3.1.179, 2.3.1.41). Catalysed by 3-oxoacyl-[acyl-carrier-protein] synthase I: BFV67_15545, BFV67_20745; 3-oxoacyl-[acyl-carrier-protein] synthase II: BFV67_08140, BFV67_20760.
14. 3-Oxodecanoyl-[acp] <=> (3R)-3-Hydroxydecanoyl-[acyl-carrier protein]. (3R)-3-Hydroxydecanoyl-[acyl-carrier protein] + NADP+ <=> 3-Oxodecanoyl-[acp] + NADPH (R04534, EC 1.1.1.100). Catalysed by 3-oxoacyl-[acyl-carrier protein] reductase: BFV67_05545, fabG, BFV67_20755.
15. (3R)-3-Hydroxydecanoyl-[acyl-carrier protein] <=> trans-Dec-2-enoyl-[acp]. (3R)-3-Hydroxydecanoyl-[acyl-carrier protein] <=> trans-Dec-2-enoyl-[acp] + H2O (R04535, EC 4.2.1.59). Catalysed by 3-hydroxyacyl-[acyl-carrier protein] dehydratase / trans-2-decenoyl-[acyl-carrier protein] isomerase: BFV67_07380; 3-hydroxyacyl-[acyl-carrier-protein] dehydratase: BFV67_03910.
16. trans-Dec-2-enoyl-[acp] <=> Decanoyl-[acp]. Decanoyl-[acp] + NAD+ <=> trans-Dec-2-enoyl-[acp] + NADH + H+ (R04961, EC 1.3.1.9). Catalysed by enoyl-[acyl-carrier protein] reductase I: BFV67_11825. Alternatively: Decanoyl-[acp] + NADP+ <=> trans-Dec-2-enoyl-[acp] + NADPH + H+ (R04962, EC 1.3.1.10). Catalysed by enoyl-[acyl-carrier protein] reductase I: BFV67_11825.
17. Decanoyl-[acp] + Malonyl-[acyl-carrier protein] => 3-Oxododecanoyl-[acp]. Decanoyl-[acp] + Malonyl-[acyl-carrier protein] <=> 3-Oxododecanoyl-[acp] + CO2 + Acyl-carrier protein (R04963, EC 2.3.1.179, 2.3.1.41). Catalysed by 3-oxoacyl-[acyl-carrier-protein] synthase I: BFV67_15545, BFV67_20745; 3-oxoacyl-[acyl-carrier-protein] synthase II: BFV67_08140, BFV67_20760.
18. 3-Oxododecanoyl-[acp] <=> (3R)-3-Hydroxydodecanoyl-[acyl-carrier protein]. (3R)-3-Hydroxydodecanoyl-[acyl-carrier protein] + NADP+ <=> 3-Oxododecanoyl-[acp] + NADPH + H+ (R04964, EC 1.1.1.100). Catalysed by 3-oxoacyl-[acyl-carrier protein] reductase: BFV67_05545, fabG, BFV67_20755.
19. (3R)-3-Hydroxydodecanoyl-[acyl-carrier protein] <=> trans-Dodec-2-enoyl-[acp]. (3R)-3-Hydroxydodecanoyl-[acyl-carrier protein] <=> trans-Dodec-2-enoyl-[acp] + H2O (R04965, EC 4.2.1.59). Catalysed by 3-hydroxyacyl-[acyl-carrier protein] dehydratase / trans-2-decenoyl-[acyl-carrier protein] isomerase: BFV67_07380; 3-hydroxyacyl-[acyl-carrier-protein] dehydratase: BFV67_03910.
20. trans-Dodec-2-enoyl-[acp] <=> Dodecanoyl-[acyl-carrier protein]. Dodecanoyl-[acyl-carrier protein] + NAD+ <=> trans-Dodec-2-enoyl-[acp] + NADH + H+ (R04724, EC 1.3.1.9). Catalysed by enoyl-[acyl-carrier protein] reductase I: BFV67_11825. Alternatively: Dodecanoyl-[acyl-carrier protein] + NADP+ <=> trans-Dodec-2-enoyl-[acp] + NADPH + H+ (R04725, EC 1.3.1.10). Catalysed by enoyl-[acyl-carrier protein] reductase I: BFV67_11825.
21. Dodecanoyl-[acyl-carrier protein] + Malonyl-[acyl-carrier protein] => 3-Oxotetradecanoyl-[acp]. Dodecanoyl-[acyl-carrier protein] + Malonyl-[acyl-carrier protein] <=> 3-Oxotetradecanoyl-[acp] + CO2 + Acyl-carrier protein (R04726, EC 2.3.1.179, 2.3.1.41). Catalysed by 3-oxoacyl-[acyl-carrier-protein] synthase I: BFV67_15545, BFV67_20745; 3-oxoacyl-[acyl-carrier-protein] synthase II: BFV67_08140, BFV67_20760.
22. 3-Oxotetradecanoyl-[acp] <=> (3R)-3-Hydroxytetradecanoyl-[acyl-carrier protein]. (3R)-3-Hydroxytetradecanoyl-[acyl-carrier protein] + NADP+ <=> 3-Oxotetradecanoyl-[acp] + NADPH + H+ (R04566, EC 1.1.1.100). Catalysed by 3-oxoacyl-[acyl-carrier protein] reductase: BFV67_05545, fabG, BFV67_20755.
23. (3R)-3-Hydroxytetradecanoyl-[acyl-carrier protein] <=> trans-Tetradec-2-enoyl-[acp]. (3R)-3-Hydroxytetradecanoyl-[acyl-carrier protein] <=> trans-Tetradec-2-enoyl-[acp] + H2O (R04568, EC 4.2.1.59). Catalysed by 3-hydroxyacyl-[acyl-carrier protein] dehydratase / trans-2-decenoyl-[acyl-carrier protein] isomerase: BFV67_07380; 3-hydroxyacyl-[acyl-carrier-protein] dehydratase: BFV67_03910.
24. trans-Tetradec-2-enoyl-[acp] <=> Tetradecanoyl-[acp]. Tetradecanoyl-[acp] + NAD+ <=> trans-Tetradec-2-enoyl-[acp] + NADH + H+ (R04966, EC 1.3.1.9). Catalysed by enoyl-[acyl-carrier protein] reductase I: BFV67_11825. Alternatively: Tetradecanoyl-[acp] + NADP+ <=> trans-Tetradec-2-enoyl-[acp] + NADPH + H+ (R04967, EC 1.3.1.10). Catalysed by enoyl-[acyl-carrier protein] reductase I: BFV67_11825.
25. Tetradecanoyl-[acp] + Malonyl-[acyl-carrier protein] => 3-Oxohexadecanoyl-[acp]. Tetradecanoyl-[acp] + Malonyl-[acyl-carrier protein] <=> 3-Oxohexadecanoyl-[acp] + CO2 + Acyl-carrier protein (R04968, EC 2.3.1.179, 2.3.1.41). Catalysed by 3-oxoacyl-[acyl-carrier-protein] synthase I: BFV67_15545, BFV67_20745; 3-oxoacyl-[acyl-carrier-protein] synthase II: BFV67_08140, BFV67_20760.
26. 3-Oxohexadecanoyl-[acp] <=> (3R)-3-Hydroxypalmitoyl-[acyl-carrier protein]. (3R)-3-Hydroxypalmitoyl-[acyl-carrier protein] + NADP+ <=> 3-Oxohexadecanoyl-[acp] + NADPH + H+ (R04543, EC 1.1.1.100). Catalysed by 3-oxoacyl-[acyl-carrier protein] reductase: BFV67_05545, fabG, BFV67_20755.
27. (3R)-3-Hydroxypalmitoyl-[acyl-carrier protein] <=> trans-Hexadec-2-enoyl-[acp]. (3R)-3-Hydroxypalmitoyl-[acyl-carrier protein] <=> trans-Hexadec-2-enoyl-[acp] + H2O (R04544, EC 4.2.1.59). Catalysed by 3-hydroxyacyl-[acyl-carrier protein] dehydratase / trans-2-decenoyl-[acyl-carrier protein] isomerase: BFV67_07380; 3-hydroxyacyl-[acyl-carrier-protein] dehydratase: BFV67_03910.
28. trans-Hexadec-2-enoyl-[acp] <=> Hexadecanoyl-[acp]. Hexadecanoyl-[acp] + NAD+ <=> trans-Hexadec-2-enoyl-[acp] + NADH + H+ (R04969, EC 1.3.1.9). Catalysed by enoyl-[acyl-carrier protein] reductase I: BFV67_11825. Alternatively: Hexadecanoyl-[acp] + NADP+ <=> trans-Hexadec-2-enoyl-[acp] + NADPH + H+ (R04970, EC 1.3.1.10). Catalysed by enoyl-[acyl-carrier protein] reductase I: BFV67_11825.

Reaction sequence 2 (genes listed for only part of it):
1. Acetyl-CoA <=> Malonyl-CoA. ATP + Acetyl-CoA + HCO3- <=> ADP + Orthophosphate + Malonyl-CoA (R00742, EC 6.4.1.2). Catalysed by acetyl-CoA carboxylase, biotin carboxylase subunit: BFV67_19860; acetyl-CoA carboxylase carboxyl transferase subunit alpha: BFV67_03935; acetyl-CoA carboxylase carboxyl transferase subunit beta: BFV67_15510; acetyl-CoA carboxylase biotin carboxyl carrier protein: BFV67_19855.
2. Malonyl-CoA => Malonyl-[acyl-carrier protein]. Malonyl-CoA + Acyl-carrier protein <=> CoA + Malonyl-[acyl-carrier protein] (R01626, EC 2.3.1.39). Catalysed by [acyl-carrier-protein] S-malonyltransferase: BFV67_08125.
3. From the substrate of step 1: Acetyl-CoA => Acetyl-[acyl-carrier protein]. Reaction R01624. No gene is listed for this step.
4. Acetyl-[acyl-carrier protein] + Malonyl-[acyl-carrier protein] => Acetoacetyl-[acp]. Reaction R04355 (BFV67_15545, BFV67_20745, BFV67_08140, BFV67_20760), as in step 1 of reaction sequence 1.
* Alternative to steps 3-4: Acetyl-CoA + Malonyl-[acyl-carrier protein] => Acetoacetyl-[acp]. Acetyl-CoA + Malonyl-[acyl-carrier protein] <=> Acetoacetyl-[acp] + CoA + CO2 (R10707, EC 2.3.1.180). Catalysed by 3-oxoacyl-[acyl-carrier-protein] synthase III: BFV67_08120.

Further reactions:
* Hexadecanoic acid => Palmitoyl-CoA. ATP + Hexadecanoic acid + CoA <=> AMP + Palmitoyl-CoA + Diphosphate (R01280, EC 6.2.1.3). Catalysed by long-chain-fatty-acid---CoA ligase: BFV67_13055.
* Acyl-[acyl-carrier protein] + Malonyl-[acyl-carrier protein] => 3-Oxoacyl-[acyl-carrier protein]. Acyl-[acyl-carrier protein] + Malonyl-[acyl-carrier protein] <=> 3-Oxoacyl-[acyl-carrier protein] + CO2 + Acyl-carrier protein (R02768, EC 2.3.1.179, 2.3.1.41). Catalysed by 3-oxoacyl-[acyl-carrier-protein] synthase I: BFV67_15545, BFV67_20745; 3-oxoacyl-[acyl-carrier-protein] synthase II: BFV67_08140, BFV67_20760.
* 3-Oxoacyl-[acyl-carrier protein] <=> (3R)-3-Hydroxyacyl-[acyl-carrier protein]. (3R)-3-Hydroxyacyl-[acyl-carrier protein] + NADP+ <=> 3-Oxoacyl-[acyl-carrier protein] + NADPH + H+ (R02767, EC 1.1.1.100). Catalysed by 3-oxoacyl-[acyl-carrier protein] reductase: BFV67_05545, fabG, BFV67_20755.
* (3R)-3-Hydroxyacyl-[acyl-carrier protein] <=> trans-2,3-Dehydroacyl-[acyl-carrier protein]. (3R)-3-Hydroxyacyl-[acyl-carrier protein] <=> trans-2,3-Dehydroacyl-[acyl-carrier protein] + H2O (R10208, EC 4.2.1.59). Catalysed by 3-hydroxyacyl-[acyl-carrier protein] dehydratase / trans-2-decenoyl-[acyl-carrier protein] isomerase: BFV67_07380; 3-hydroxyacyl-[acyl-carrier-protein] dehydratase: BFV67_03910.
* trans-2,3-Dehydroacyl-[acyl-carrier protein] <=> Acyl-[acyl-carrier protein]. Acyl-[acyl-carrier protein] + NAD+ <=> trans-2,3-Dehydroacyl-[acyl-carrier protein] + NADH + H+ (R01403, EC 1.3.1.9). Catalysed by enoyl-[acyl-carrier protein] reductase I: BFV67_11825.
* trans-2,3-Dehydroacyl-[acyl-carrier protein] <=> Acyl-[acyl-carrier protein]. Acyl-[acyl-carrier protein] + NADP+ <=> trans-2,3-Dehydroacyl-[acyl-carrier protein] + NADPH + H+ (R01404, EC 1.3.1.10). Catalysed by enoyl-[acyl-carrier protein] reductase I: BFV67_11825.
* Hexadecanoyl-[acp] + Malonyl-[acyl-carrier protein] => 3-Oxostearoyl-[acp]. Hexadecanoyl-[acp] + Malonyl-[acyl-carrier protein] <=> 3-Oxostearoyl-[acp] + Acyl-carrier protein + CO2 (R07762, EC 2.3.1.179, 2.3.1.41). Catalysed by 3-oxoacyl-[acyl-carrier-protein] synthase I: BFV67_15545, BFV67_20745; 3-oxoacyl-[acyl-carrier-protein] synthase II: BFV67_08140, BFV67_20760.
* 3-Oxostearoyl-[acp] <=> (3R)-3-Hydroxyoctadecanoyl-[acyl-carrier protein]. 3-Oxostearoyl-[acp] + NADPH + H+ <=> (3R)-3-Hydroxyoctadecanoyl-[acyl-carrier protein] + NADP+ (R07763, EC 1.1.1.100). Catalysed by 3-oxoacyl-[acyl-carrier protein] reductase: BFV67_05545, fabG, BFV67_20755.
* (3R)-3-Hydroxyoctadecanoyl-[acyl-carrier protein] <=> (2E)-Octadecenoyl-[acp]. (3R)-3-Hydroxyoctadecanoyl-[acyl-carrier protein] <=> (2E)-Octadecenoyl-[acp] + H2O (R07764, EC 2.3.1.-, 4.2.1.-). Catalysed by 3-hydroxyacyl-[acyl-carrier-protein] dehydratase: BFV67_03910.
* (2E)-Octadecenoyl-[acp] <=> Octadecanoyl-[acyl-carrier protein]. (2E)-Octadecenoyl-[acp] + NADH + H+ <=> Octadecanoyl-[acyl-carrier protein] + NAD+ (R07765, EC 1.3.1.9). Catalysed by enoyl-[acyl-carrier protein] reductase I: BFV67_11825.
* trans-Dec-2-enoyl-[acp] <=> cis-Dec-3-enoyl-[acp] (R07639, EC 5.3.3.14). Catalysed by 3-hydroxyacyl-[acyl-carrier protein] dehydratase / trans-2-decenoyl-[acyl-carrier protein] isomerase: BFV67_07380.
* Long-chain fatty acid => Long-chain acyl-CoA. ATP + Long-chain fatty acid + CoA <=> AMP + Diphosphate + Long-chain acyl-CoA (R00390, EC 6.2.1.3). Catalysed by long-chain-fatty-acid---CoA ligase: BFV67_13055.

Other genes on the map:
* BFV67_08135: acyl carrier protein [K02078]
* BFV67_20695: acyl carrier protein [K02078]
* BFV67_20700: acyl carrier protein [K02078]

This pathway is Fatty acid biosynthesis - Enterobacter roggenkampii DSM 16690.
KEGG pathway ern00061
Class: Metabolism > Lipid metabolism

Modules complete in this genome:
* beta-Oxidation, acyl-CoA synthesis (M00086)
* Fatty acid biosynthesis, initiation (M00082)
* Fatty acid biosynthesis, elongation (M00083)
